LIM domain kinase 1 (LIM domain kinase 2, LIMK2, UniProt Q32L23)

Organism: Bos taurus
EC: 2.7.11.1

Function:
Displays serine/threonine-specific phosphorylation of myelin basic protein and histone (MBP) in vitro.

Regulation:
Serine/threonine-protein kinase PAK 1 activates (+) LIM domain kinase 1
LIM domain kinase 1 activates (+) Cofilin-actin-CAP1 complex